UDP-N-acetyl-alpha-D-glucosamine biosynthesis in Qipengyuania aquimaris

Class: Nucleotide-sugar biosynthesis. Proteins placed by automatic annotation (unreviewed entries).

Sub-pathway: UDP-N-acetyl-alpha-D-glucosamine from N-acetyl-alpha-D-glucosamine 1-phosphate
Step 1 of 1: UDP-N-acetylglucosamine diphosphorylase (EC 2.7.7.23); glucosamine-1-phosphate N-acetyltransferase (EC 2.3.1.157). Genes: glmU (GRI34_06895, A0A6I4TJR3)
  N-acetyl-alpha-D-glucosamine 1-phosphate + UTP + H(+) = UDP-N-acetyl-alpha-D-glucosamine + diphosphate [RHEA:13509]
  alpha-D-glucosamine 1-phosphate + acetyl-CoA = N-acetyl-alpha-D-glucosamine 1-phosphate + CoA + H(+) [RHEA:13725]
